# Amino sugar and nucleotide sugar metabolism - Dendrobium catenatum
KEGG pathway dct00520
Organism: Dendrobium catenatum (Eukaryotes > Plants > Monocots > Orchid family)
Genes are placed on KEGG's reference pathway by orthology. The organism may not use every step.
Class: Metabolism > Glycan biosynthesis and metabolism

UDP-GlcNAc biosynthesis, eukaryotes, Fru-6P => UDP-GlcNAc (module M00892, complete in this genome):
Step 1: D-Fructose 6-phosphate => D-Glucosamine 6-phosphate. L-Glutamine + D-Fructose 6-phosphate <=> L-Glutamate + D-Glucosamine 6-phosphate (R00768, EC 2.6.1.16). Catalysed by glutamine---fructose-6-phosphate transaminase (isomerizing): 110114490.
Step 2: D-Glucosamine 6-phosphate => N-Acetyl-D-glucosamine 6-phosphate. Acetyl-CoA + D-Glucosamine 6-phosphate <=> CoA + N-Acetyl-D-glucosamine 6-phosphate (R02058, EC 2.3.1.4). Catalysed by glucosamine-phosphate N-acetyltransferase: 110106181.
Step 3: N-Acetyl-D-glucosamine 6-phosphate <=> N-Acetyl-alpha-D-glucosamine 1-phosphate (R08193, EC 5.4.2.3). Catalysed by phosphoacetylglucosamine mutase: 110111455.
Step 4: N-Acetyl-alpha-D-glucosamine 1-phosphate => UDP-N-acetyl-alpha-D-glucosamine. UTP + N-Acetyl-alpha-D-glucosamine 1-phosphate <=> Diphosphate + UDP-N-acetyl-alpha-D-glucosamine (R00416, EC 2.7.7.23). Catalysed by UDP-N-acetylglucosamine/UDP-N-acetylgalactosamine diphosphorylase: 110116189.

UDP-Glc biosynthesis, Glc => UDP-Glc (module M00549, complete in this genome):
Step 1: alpha-D-Glucose => alpha-D-Glucose 6-phosphate. ATP + alpha-D-Glucose <=> ADP + alpha-D-Glucose 6-phosphate (R01786, EC 2.7.1.1). Catalysed by hexokinase: 110105045, 110095985, 110114236, 110098503.
Step 2: alpha-D-Glucose 6-phosphate <=> D-Glucose 1-phosphate. D-Glucose 1-phosphate <=> alpha-D-Glucose 6-phosphate (R00959, EC 5.4.2.2). Catalysed by phosphoglucomutase: 110115522, 110110112.
Step 3: D-Glucose 1-phosphate <=> UDP-glucose. UTP + D-Glucose 1-phosphate <=> Diphosphate + UDP-glucose (R00289, EC 2.7.7.64, 2.7.7.9). Catalysed by UTP--glucose-1-phosphate uridylyltransferase: 110093903; UDP-sugar pyrophosphorylase: 110114106.

UDP-Xyl/L-Ara biosynthesis, UDP-Glc => UDP-Xyl => UDP-L-Ala (module M00997, complete in this genome):
Step 1: UDP-glucose => UDP-glucuronate. UDP-glucose + H2O + 2 NAD+ <=> UDP-glucuronate + 2 NADH + 2 H+ (R00286, EC 1.1.1.22). Catalysed by UDPglucose 6-dehydrogenase: 110114093, 110097781.
Step 2: UDP-glucuronate => UDP-D-xylose. UDP-glucuronate <=> UDP-D-xylose + CO2 (R01384, EC 4.1.1.35). Catalysed by UDP-glucuronate decarboxylase: 110105948, 110099963, 110100007, 110113156, 110104453, 110104470; UDP-apiose/xylose synthase: 110100478.
Step 3: UDP-D-xylose <=> UDP-L-arabinose. UDP-L-arabinose <=> UDP-D-xylose (R01473, EC 5.1.3.5). Catalysed by UDP-arabinose 4-epimerase: 110092833, 110095720, 110096834.

GDP-Man biosynthesis, Man => GDP-Man (module M01015, complete in this genome):
Step 1: D-Mannose => D-Mannose 6-phosphate. ATP + D-Mannose <=> ADP + D-Mannose 6-phosphate (R01326, EC 2.7.1.1). Catalysed by hexokinase: 110105045, 110095985, 110114236, 110098503.
Step 2: D-Mannose 6-phosphate <=> D-Mannose 1-phosphate (R01818, EC 5.4.2.8). Catalysed by phosphomannomutase: 110097581.
Step 3: D-Mannose 1-phosphate <=> GDP-mannose. GTP + D-Mannose 1-phosphate <=> Diphosphate + GDP-mannose (R00885, EC 2.7.7.13). Catalysed by mannose-1-phosphate guanylyltransferase: 110103545, 110099269, 110114184.

UDP-L-Ara biosynthesis, L-Ala => UDP-L-Ala (module M00998, complete in this genome):
Step 1: L-Arabinose => beta-L-Arabinose 1-phosphate. ATP + L-Arabinose <=> ADP + beta-L-Arabinose 1-phosphate (R01754, EC 2.7.1.46). Catalysed by L-arabinokinase: 110106273.
Step 2: beta-L-Arabinose 1-phosphate <=> UDP-L-arabinose. UTP + beta-L-Arabinose 1-phosphate <=> Diphosphate + UDP-L-arabinose (R03077, EC 2.7.7.64). Catalysed by UDP-sugar pyrophosphorylase: 110114106.

UDP-GlcA biosynthesis, myo-inositol => GlcA => UDP-GlcA (module M00994, complete in this genome):
Step 1: myo-Inositol => D-Glucuronate. myo-Inositol + Oxygen <=> D-Glucuronate + H2O (R01184, EC 1.13.99.1). Catalysed by inositol oxygenase: 110092758.
Step 2: D-Glucuronate => D-Glucuronate 1-phosphate. ATP + D-Glucuronate <=> ADP + D-Glucuronate 1-phosphate (R01476, EC 2.7.1.43). Catalysed by glucuronokinase: 110109625.
Step 3: D-Glucuronate 1-phosphate <=> UDP-glucuronate. UTP + D-Glucuronate 1-phosphate <=> Diphosphate + UDP-glucuronate (R01381, EC 2.7.7.64). Catalysed by UDP-sugar pyrophosphorylase: 110114106.

GDP-L-Fuc biosynthesis, L-Fuc => GDP-L-Fuc (module M01001, complete in this genome):
Step 1: L-Fucose => L-Fucose 1-phosphate. ATP + L-Fucose <=> ADP + L-Fucose 1-phosphate (R03161, EC 2.7.1.52). Catalysed by fucokinase / fucose-1-phosphate guanylyltransferase: 110094703.
Step 2: L-Fucose 1-phosphate <=> GDP-L-fucose. GTP + L-Fucose 1-phosphate <=> Diphosphate + GDP-L-fucose (R01951, EC 2.7.7.30). Catalysed by fucokinase / fucose-1-phosphate guanylyltransferase: 110094703.

Further reactions:
* N-Acetyl-alpha-D-galactosamine 1-phosphate <=> UDP-N-acetyl-D-galactosamine. UTP + N-Acetyl-alpha-D-galactosamine 1-phosphate <=> Diphosphate + UDP-N-acetyl-D-galactosamine (R10183, EC 2.7.7.83). Catalysed by UDP-N-acetylglucosamine/UDP-N-acetylgalactosamine diphosphorylase: 110116189.
* D-Fructose 6-phosphate <=> D-Mannose 6-phosphate. D-Mannose 6-phosphate <=> D-Fructose 6-phosphate (R00772, EC 5.3.1.8). Catalysed by mannose-6-phosphate isomerase: 110114915.
* alpha-D-Galactose 1-phosphate <=> UDP-alpha-D-galactose. UDP-glucose + alpha-D-Galactose 1-phosphate <=> D-Glucose 1-phosphate + UDP-alpha-D-galactose (R00955, EC 2.7.7.12). Catalysed by UDPglucose--hexose-1-phosphate uridylyltransferase: 110101130.
* UDP-glucuronate <=> UDP-D-galacturonate (R01385, EC 5.1.3.6). Catalysed by UDP-glucuronate 4-epimerase: 110114519, 110099687, 110111804, 110095139, 110108841.
* UDP-glucose <=> UDP-alpha-D-galactose (R00291, EC 5.1.3.2). Catalysed by UDP-glucose 4-epimerase: 110094188, 110110641, 110103346, 110097452.
* Chitin => N-Acetyl-D-glucosamine. Chitin + H2O <=> N-Acetyl-D-glucosamine + Chitin (R01206, EC 3.2.1.14). Catalysed by chitinase: 110093582, 110106969, 110109961, 110106661, 110111079, 110099706, 110097024, 110097030, 110097031, 110114841, 110114855, 110098355, 110103439, 110095773, 110099835, 110106968, 114581404, 110111080.
* D-Glucosamine => D-Glucosamine 6-phosphate. ATP + D-Glucosamine <=> ADP + D-Glucosamine 6-phosphate (R01961, EC 2.7.1.1). Catalysed by hexokinase: 110105045, 110095985, 110114236, 110098503.
* Chitin => Chitobiose. Chitin + H2O <=> Chitobiose + Chitin (R02334, EC 3.2.1.14). Catalysed by chitinase: 110093582, 110106969, 110109961, 110106661, 110111079, 110099706, 110097024, 110097030, 110097031, 110114841, 110114855, 110098355, 110103439, 110095773, 110099835, 110106968, 114581404, 110111080.
* Chitobiose => N-Acetyl-D-glucosamine. Chitobiose + H2O <=> 2 N-Acetyl-D-glucosamine (R00022, EC 3.2.1.52). Catalysed by hexosaminidase: 110093451, 110105956, 110095258, 110105219.
* alpha-D-Glucose 6-phosphate <=> beta-D-Fructose 6-phosphate (R02740, EC 5.3.1.9). Catalysed by glucose-6-phosphate isomerase: 110097894, 110113166.
* alpha-D-Glucose 6-phosphate <=> D-Fructose 6-phosphate (R13199, EC 5.3.1.9). Catalysed by glucose-6-phosphate isomerase: 110097894, 110113166.
* D-Glucose 1-phosphate <=> ADP-glucose. ATP + D-Glucose 1-phosphate <=> Diphosphate + ADP-glucose (R00948, EC 2.7.7.27). Catalysed by glucose-1-phosphate adenylyltransferase: 110091967, 110105206, 110112231.
* UDP-glucose => UDP-6-sulfoquinovose. UDP-glucose + Sulfite <=> UDP-6-sulfoquinovose + H2O (R05775, EC 3.13.1.1). Catalysed by UDP-sulfoquinovose synthase: 110093137.
* UDP-glucuronate => UDP-apiose. UDP-glucuronate <=> UDP-apiose + CO2 (R01386). Catalysed by UDP-apiose/xylose synthase: 110100478.
* UDP-D-xylose => 1,4-beta-D-Xylan. UDP-D-xylose + 1,4-beta-D-Xylan <=> UDP + 1,4-beta-D-Xylan (R03928, EC 2.4.2.24). Catalysed by 1,4-beta-D-xylan synthase: 110104407.
* 1,4-beta-D-Xylan => D-Xylose. D-Xylose + 1,4-beta-D-Xylan <=> 1,4-beta-D-Xylan + H2O (R01433, EC 3.2.1.37). Catalysed by xylan 1,4-beta-xylosidase: 110096253, 110096254, 110096263.
* UDP-L-arabinose <=> UDP-L-arabinofuranose (R09009, EC 5.4.99.30). Catalysed by reversibly glycosylated polypeptide / UDP-arabinopyranose mutase: 110103287, 110107741.
* Arabinan => L-Arabinose. Arabinan + H2O <=> Arabinan + L-Arabinose (R01762, EC 3.2.1.55). Catalysed by alpha-L-arabinofuranosidase: 110109281, 110113516.
* GDP-mannose <=> GDP-L-galactose (R00889, EC 5.1.3.18). Catalysed by GDP-D-mannose 3', 5'-epimerase: 110110035.
* GDP-mannose <=> GDP-L-gulose (R07672, EC 5.1.3.18). Catalysed by GDP-D-mannose 3', 5'-epimerase: 110110035.
* alpha-D-Galactose 1-phosphate <=> UDP-alpha-D-galactose. UTP + alpha-D-Galactose 1-phosphate <=> Diphosphate + UDP-alpha-D-galactose (R00502, EC 2.7.7.64). Catalysed by UDP-sugar pyrophosphorylase: 110114106.
* 1-Phospho-alpha-D-galacturonate => D-Galacturonate. ATP + D-Galacturonate <=> ADP + 1-Phospho-alpha-D-galacturonate (R01980, EC 2.7.1.44). Catalysed by galacturonokinase: 110108982.
* UDP-D-galacturonate => Pectin. n UDP-D-galacturonate <=> n UDP + Pectin (R05191, EC 2.4.1.43). Catalysed by alpha-1,4-galacturonosyltransferase: 110103290, 110109004, 110105660, 110107693, 110108681, 110115545, 110101116, 110110109, 110099776, 110103444, 110106864, 110111505, 110107856, 110115364, 114580251.
* GDP-L-fucose <=> GDP-4-dehydro-6-deoxy-D-mannose. GDP-L-fucose + NADP+ <=> GDP-4-dehydro-6-deoxy-D-mannose + NADPH + H+ (R05692, EC 1.1.1.271). Catalysed by GDP-L-fucose synthase: 110112316.
* D-Fructose => D-Fructose 6-phosphate. ATP + D-Fructose <=> ADP + D-Fructose 6-phosphate (R00760, EC 2.7.1.1, 2.7.1.4). Catalysed by hexokinase: 110105045, 110095985, 110114236, 110098503; fructokinase: 110099222, 110116405, 110094509, 110105696, 110094614, 110095303, 110094134, 110094136, 110113984.
* alpha-D-Xylose 1-phosphate <=> UDP-D-xylose. UTP + alpha-D-Xylose 1-phosphate <=> Diphosphate + UDP-D-xylose (R01471, EC 2.7.7.64). Catalysed by UDP-sugar pyrophosphorylase: 110114106.
* N-Acetyl-D-galactosamine => N-Acetyl-alpha-D-galactosamine 1-phosphate. N-Acetyl-D-galactosamine + ATP <=> N-Acetyl-alpha-D-galactosamine 1-phosphate + ADP (R08967, EC 2.7.1.157). Catalysed by N-acetylgalactosamine kinase: 110106124.

Other genes on the map:
* 110101519: NADH-cytochrome b5 reductase-like protein isoform X1 [K00326; EC 1.6.2.2]
* 110111418: NADH--cytochrome b5 reductase 1 [K00326; EC 1.6.2.2]
* 110105917: trifunctional UDP-glucose 4,6-dehydratase/UDP-4-keto-6-deoxy-D-glucose 3,5-epimerase/UDP-4-keto-L-rhamnose-reductase RHM1 [K12450; EC 4.2.1.76]
* 110100372: trifunctional UDP-glucose 4,6-dehydratase/UDP-4-keto-6-deoxy-D-glucose 3,5-epimerase/UDP-4-keto-L-rhamnose-reductase RHM1 [K12450; EC 4.2.1.76]
* 110114251: bifunctional dTDP-4-dehydrorhamnose 3,5-epimerase/dTDP-4-dehydrorhamnose reductase [K12451; EC 5.1.3.-, 1.1.1.-]
* 110093839: GDP-mannose 4,6 dehydratase 1 [K01711; EC 4.2.1.47]

Modules complete in this genome:
* UDP-Glc biosynthesis, Glc => UDP-Glc (M00549)
* UDP-GlcNAc biosynthesis, eukaryotes, Fru-6P => UDP-GlcNAc (M00892)
* UDP-L-Ara biosynthesis, L-Ala => UDP-L-Ala (M00998)
* UDP-Xyl/L-Ara biosynthesis, UDP-Glc => UDP-Xyl => UDP-L-Ala (M00997)
* UDP-GlcA/GalA biosynthesis, UDP-Glc => UDP-GlcA => UDP-GalA (M00999)
* UDP-GlcA biosynthesis, myo-inositol => GlcA => UDP-GlcA (M00994)
* UDP-GlcNAc biosynthesis, GlcNAc => UDP-GlcNAc (M01003)
* GDP-Man biosynthesis, Man => GDP-Man (M01015)
* GDP-L-Fuc biosynthesis, L-Fuc => GDP-L-Fuc (M01001)
* GDP-Man biosynthesis, Fru-6P => GDP-Man (M01000)
